Organism: Solihabitans fulvus. Proteins placed by automatic annotation (unreviewed entries).

Member: glycerol-3-phosphate dehydrogenase [NAD(P)(+)] (EC 1.1.1.94); glycerol-3-phosphate dehydrogenase (NAD(+)) (EC 1.1.1.8). Genes: gpsA (F0L68_32525, A0A5B2WQ85)
  sn-glycerol 3-phosphate + NAD(+) = dihydroxyacetone phosphate + NADH + H(+) [RHEA:11092]
  sn-glycerol 3-phosphate + NADP(+) = dihydroxyacetone phosphate + NADPH + H(+) [RHEA:11096]

Pathway: glycerophospholipid metabolism (membrane lipid metabolism) in Solihabitans fulvus.
